A KEGG organism pathway
Organism: Glutamicibacter mishrai (Prokaryotes > Bacteria > Actinomycetota > Glutamicibacter)
Genes are placed on KEGG's reference pathway by orthology. The organism may not use every step.
Only part of this genome's gene assignments is listed here.

Reaction sequence 1
(1) Pyruvate + Thiamin diphosphate => 2-(alpha-Hydroxyethyl)thiamine diphosphate. Pyruvate + Thiamin diphosphate <=> 2-(alpha-Hydroxyethyl)thiamine diphosphate + CO2 (R00014, EC 1.2.4.1). Catalysed by pyruvate dehydrogenase E1 component: aceE (NMP99_07975).
(2) 2-(alpha-Hydroxyethyl)thiamine diphosphate + Enzyme N6-(lipoyl)lysine <=> [Dihydrolipoyllysine-residue acetyltransferase] S-acetyldihydrolipoyllysine + Thiamin diphosphate (R03270, EC 1.2.4.1). Catalysed by pyruvate dehydrogenase E1 component: aceE.
(3) [Dihydrolipoyllysine-residue acetyltransferase] S-acetyldihydrolipoyllysine => Acetyl-CoA + Enzyme N6-(dihydrolipoyl)lysine. Acetyl-CoA + Enzyme N6-(dihydrolipoyl)lysine <=> CoA + [Dihydrolipoyllysine-residue acetyltransferase] S-acetyldihydrolipoyllysine (R02569, EC 2.3.1.12). Catalysed by pyruvate dehydrogenase E2 component (dihydrolipoyllysine-residue acetyltransferase): sucB (NMP99_10470).
Alternative to steps 1-3: Pyruvate => Acetyl-CoA. Pyruvate + CoA + NAD+ <=> Acetyl-CoA + CO2 + NADH + H+ (R00209, EC 1.2.1.104). Catalysed by pyruvate dehydrogenase E1 component: aceE; dihydrolipoyl dehydrogenase: lpdA (NMP99_10465); pyruvate dehydrogenase E2 component (dihydrolipoyllysine-residue acetyltransferase): sucB.
(4) Enzyme N6-(dihydrolipoyl)lysine <=> Enzyme N6-(lipoyl)lysine. Enzyme N6-(dihydrolipoyl)lysine + NAD+ <=> Enzyme N6-(lipoyl)lysine + NADH + H+ (R07618, EC 1.8.1.4). Catalysed by dihydrolipoyl dehydrogenase: lpdA.

Reaction sequence 2
(1) Octanoyl-[acp] => [Lipoyl-carrier protein E2]-N6-octanoyl-L-lysine. Octanoyl-[acp] + Lipoyl-carrier protein E2 <=> [Lipoyl-carrier protein E2]-N6-octanoyl-L-lysine + Acyl-carrier protein (R12427, EC 2.3.1.181). Catalysed by lipoyl(octanoyl) transferase: lipB (NMP99_10485).
(2) [Lipoyl-carrier protein E2]-N6-octanoyl-L-lysine => Enzyme N6-(dihydrolipoyl)lysine. [Lipoyl-carrier protein E2]-N6-octanoyl-L-lysine + [Fe-S] cluster scaffold protein carrying a [4Fe-4S]2+ cluster + 2 S-Adenosyl-L-methionine + 2 Reduced [2Fe-2S] ferredoxin + 8 H+ <=> Enzyme N6-(dihydrolipoyl)lysine + [Fe-S] cluster scaffold protein + 2 Hydrogen sulfide + 4 Fe2+ + 2 L-Methionine + 2 5'-Deoxyadenosine + 2 Oxidized [2Fe-2S] ferredoxin (R12423, EC 2.8.1.8). Catalysed by lipoyl synthase: lipA (NMP99_10490).
(3) From the substrate of step 1: Octanoyl-[acp] => [Glycine cleavage system H]-N6-octanoyl-L-lysine. Octanoyl-[acp] + Glycine cleavage system H <=> [Glycine cleavage system H]-N6-octanoyl-L-lysine + Acyl-carrier protein (R12428, EC 2.3.1.181). Catalysed by lipoyl(octanoyl) transferase: lipB.
(4) [Glycine cleavage system H]-N6-octanoyl-L-lysine => Dihydrolipoylprotein. [Glycine cleavage system H]-N6-octanoyl-L-lysine + [Fe-S] cluster scaffold protein carrying a [4Fe-4S]2+ cluster + 2 S-Adenosyl-L-methionine + 2 Reduced [2Fe-2S] ferredoxin + 8 H+ <=> Dihydrolipoylprotein + [Fe-S] cluster scaffold protein + 2 Hydrogen sulfide + 4 Fe2+ + 2 L-Methionine + 2 5'-Deoxyadenosine + 2 Oxidized [2Fe-2S] ferredoxin (R12424, EC 2.8.1.8). Catalysed by lipoyl synthase: lipA.

Reaction sequence 3
(1) Glycine + Lipoylprotein <=> [Protein]-S8-aminomethyldihydrolipoyllysine + CO2 (R03425, EC 1.4.4.2). Catalysed by glycine cleavage system P protein (glycine dehydrogenase): gcvP (NMP99_13465).
(2) [Protein]-S8-aminomethyldihydrolipoyllysine + Tetrahydrofolate <=> Dihydrolipoylprotein + 5,10-Methylenetetrahydrofolate + Ammonia (R04125, EC 2.1.2.10). Catalysed by glycine cleavage system T protein (aminomethyltransferase): gcvT (NMP99_13460).
(3) Dihydrolipoylprotein <=> Lipoylprotein. Dihydrolipoylprotein + NAD+ <=> Lipoylprotein + NADH + H+ (R03815, EC 1.8.1.4). Catalysed by dihydrolipoyl dehydrogenase: lpdA.
(4) From the substrate of step 2: Glycine + Tetrahydrofolate => Ammonia + 5,10-Methylenetetrahydrofolate. Glycine + Tetrahydrofolate + NAD+ <=> 5,10-Methylenetetrahydrofolate + Ammonia + CO2 + NADH + H+ (R01221, EC 1.4.1.27). Catalysed by glycine cleavage system P protein (glycine dehydrogenase): gcvP; dihydrolipoyl dehydrogenase: lpdA; glycine cleavage system T protein (aminomethyltransferase): gcvT; glycine cleavage system H protein: gcvH (NMP99_13455).

Further reactions
Links Enzyme N6-(dihydrolipoyl)lysine + 2-Methylpropanoyl-CoA and [Dihydrolipoyllysine-residue (2-methylpropanoyl)transferase] S-(2-methylpropanoyl)dihydrolipoyllysine. 2-Methylpropanoyl-CoA + Enzyme N6-(dihydrolipoyl)lysine <=> CoA + [Dihydrolipoyllysine-residue (2-methylpropanoyl)transferase] S-(2-methylpropanoyl)dihydrolipoyllysine (R02662, EC 2.3.1.168). Catalysed by 2-oxoisovalerate dehydrogenase E2 component (dihydrolipoyl transacylase): NMP99_05360, NMP99_12520, NMP99_14785.
Links Enzyme N6-(dihydrolipoyl)lysine + (S)-2-Methylbutanoyl-CoA and [Dihydrolipoyllysine-residue (2-methylpropanoyl)transferase] S-(2-methylbutanoyl)dihydrolipoyllysine. (S)-2-Methylbutanoyl-CoA + Enzyme N6-(dihydrolipoyl)lysine <=> CoA + [Dihydrolipoyllysine-residue (2-methylpropanoyl)transferase] S-(2-methylbutanoyl)dihydrolipoyllysine (R03174, EC 2.3.1.168). Catalysed by 2-oxoisovalerate dehydrogenase E2 component (dihydrolipoyl transacylase): NMP99_05360, NMP99_12520, NMP99_14785.
Links Enzyme N6-(dihydrolipoyl)lysine + 3-Methylbutanoyl-CoA and [Dihydrolipoyllysine-residue (2-methylpropanoyl)transferase] S-(3-methylbutanoyl)dihydrolipoyllysine. 3-Methylbutanoyl-CoA + Enzyme N6-(dihydrolipoyl)lysine <=> CoA + [Dihydrolipoyllysine-residue (2-methylpropanoyl)transferase] S-(3-methylbutanoyl)dihydrolipoyllysine (R04097, EC 2.3.1.168). Catalysed by 2-oxoisovalerate dehydrogenase E2 component (dihydrolipoyl transacylase): NMP99_05360, NMP99_12520, NMP99_14785.
2-Oxoglutarate + Thiamin diphosphate => 3-Carboxy-1-hydroxypropyl-ThPP. 2-Oxoglutarate + Thiamin diphosphate <=> 3-Carboxy-1-hydroxypropyl-ThPP + CO2 (R00621, EC 1.2.4.2). Catalysed by multifunctional 2-oxoglutarate metabolism enzyme: NMP99_06530.
3-Carboxy-1-hydroxypropyl-ThPP + Enzyme N6-(lipoyl)lysine <=> [Dihydrolipoyllysine-residue succinyltransferase] S-succinyldihydrolipoyllysine + Thiamin diphosphate (R03316, EC 1.2.4.2). Catalysed by multifunctional 2-oxoglutarate metabolism enzyme: NMP99_06530.
Links Thiamin diphosphate + 3-Methyl-2-oxobutanoic acid and 2-Methyl-1-hydroxypropyl-ThPP. 3-Methyl-2-oxobutanoic acid + Thiamin diphosphate <=> 2-Methyl-1-hydroxypropyl-ThPP + CO2 (R07599, EC 1.2.4.4). Catalysed by 2-oxoisovalerate dehydrogenase E1 component subunit alpha: pdhA (NMP99_05350), pdhA (NMP99_12530), pdhA (NMP99_14795); 2-oxoisovalerate dehydrogenase E1 component subunit beta: NMP99_05355, NMP99_12525, NMP99_14790.
Links 2-Methyl-1-hydroxypropyl-ThPP + Enzyme N6-(lipoyl)lysine and Thiamin diphosphate + [Dihydrolipoyllysine-residue (2-methylpropanoyl)transferase] S-(2-methylpropanoyl)dihydrolipoyllysine. 2-Methyl-1-hydroxypropyl-ThPP + Enzyme N6-(lipoyl)lysine <=> [Dihydrolipoyllysine-residue (2-methylpropanoyl)transferase] S-(2-methylpropanoyl)dihydrolipoyllysine + Thiamin diphosphate (R07600, EC 1.2.4.4). Catalysed by 2-oxoisovalerate dehydrogenase E1 component subunit alpha: pdhA; 2-oxoisovalerate dehydrogenase E1 component subunit beta: NMP99_05355, NMP99_12525, NMP99_14790.
Links Thiamin diphosphate + 4-Methyl-2-oxopentanoate and 3-Methyl-1-hydroxybutyl-ThPP. 4-Methyl-2-oxopentanoate + Thiamin diphosphate <=> 3-Methyl-1-hydroxybutyl-ThPP + CO2 (R07601, EC 1.2.4.4). Catalysed by 2-oxoisovalerate dehydrogenase E1 component subunit alpha: pdhA; 2-oxoisovalerate dehydrogenase E1 component subunit beta: NMP99_05355, NMP99_12525, NMP99_14790.
Links 3-Methyl-1-hydroxybutyl-ThPP + Enzyme N6-(lipoyl)lysine and Thiamin diphosphate + [Dihydrolipoyllysine-residue (2-methylpropanoyl)transferase] S-(3-methylbutanoyl)dihydrolipoyllysine. 3-Methyl-1-hydroxybutyl-ThPP + Enzyme N6-(lipoyl)lysine <=> [Dihydrolipoyllysine-residue (2-methylpropanoyl)transferase] S-(3-methylbutanoyl)dihydrolipoyllysine + Thiamin diphosphate (R07602, EC 1.2.4.4). Catalysed by 2-oxoisovalerate dehydrogenase E1 component subunit alpha: pdhA; 2-oxoisovalerate dehydrogenase E1 component subunit beta: NMP99_05355, NMP99_12525, NMP99_14790.
Links Thiamin diphosphate + (S)-3-Methyl-2-oxopentanoic acid and 2-Methyl-1-hydroxybutyl-ThPP. (S)-3-Methyl-2-oxopentanoic acid + Thiamin diphosphate <=> 2-Methyl-1-hydroxybutyl-ThPP + CO2 (R07603, EC 1.2.4.4). Catalysed by 2-oxoisovalerate dehydrogenase E1 component subunit alpha: pdhA; 2-oxoisovalerate dehydrogenase E1 component subunit beta: NMP99_05355, NMP99_12525, NMP99_14790.
Links 2-Methyl-1-hydroxybutyl-ThPP + Enzyme N6-(lipoyl)lysine and Thiamin diphosphate + [Dihydrolipoyllysine-residue (2-methylpropanoyl)transferase] S-(2-methylbutanoyl)dihydrolipoyllysine. 2-Methyl-1-hydroxybutyl-ThPP + Enzyme N6-(lipoyl)lysine <=> [Dihydrolipoyllysine-residue (2-methylpropanoyl)transferase] S-(2-methylbutanoyl)dihydrolipoyllysine + Thiamin diphosphate (R07604, EC 1.2.4.4). Catalysed by 2-oxoisovalerate dehydrogenase E1 component subunit alpha: pdhA; 2-oxoisovalerate dehydrogenase E1 component subunit beta: NMP99_05355, NMP99_12525, NMP99_14790.
[Dihydrolipoyllysine-residue succinyltransferase] S-succinyldihydrolipoyllysine => Succinyl-CoA + Enzyme N6-(dihydrolipoyl)lysine. Succinyl-CoA + Enzyme N6-(dihydrolipoyl)lysine <=> CoA + [Dihydrolipoyllysine-residue succinyltransferase] S-succinyldihydrolipoyllysine (R02570, EC 2.3.1.61). Catalysed by multifunctional 2-oxoglutarate metabolism enzyme: NMP99_06530.
(R)-Lipoate => Lipoyl-AMP. ATP + (R)-Lipoate <=> Diphosphate + Lipoyl-AMP (R07770, EC 6.3.1.20). Catalysed by lipoate---protein ligase: NMP99_08290.
Octanoic acid => [Lipoyl-carrier protein E2]-N6-octanoyl-L-lysine. ATP + Octanoic acid + Lipoyl-carrier protein E2 <=> [Lipoyl-carrier protein E2]-N6-octanoyl-L-lysine + AMP + Diphosphate (R12429, EC 6.3.1.20). Catalysed by lipoate---protein ligase: NMP99_08290.
(R)-Lipoate => Lipoylprotein. ATP + (R)-Lipoate + Glycine cleavage system H <=> Lipoylprotein + AMP + Diphosphate (R12433, EC 6.3.1.20). Catalysed by lipoate---protein ligase: NMP99_08290.
Dihydrolipoate => Dihydrolipoyl-AMP. ATP + Dihydrolipoate <=> Dihydrolipoyl-AMP + Diphosphate (R12434). Catalysed by lipoate---protein ligase: NMP99_08290.
(R)-Lipoate => Enzyme N6-(lipoyl)lysine. ATP + (R)-Lipoate + Lipoyl-carrier protein E2 <=> Enzyme N6-(lipoyl)lysine + AMP + Diphosphate (R12449, EC 6.3.1.20). Catalysed by lipoate---protein ligase: NMP99_08290.

The pathway described above: Lipoic acid metabolism - Glutamicibacter mishrai
KEGG pathway gmi00785
Class: Metabolism > Metabolism of cofactors and vitamins

Modules complete in this genome
Glycine cleavage system (M00621)
Pyruvate oxidation, pyruvate => acetyl-CoA (M00307)
Lipoic acid biosynthesis, plants and bacteria, octanoyl-ACP => dihydrolipoyl-E2/H (M00881)
